Transport, Inner Membrane in Hyphomonas neptunium ATCC 15444
Subsystem of EMBL GEMs Hyphomonas neptunium ATCC 15444, a genome-scale metabolic model of Hyphomonas neptunium ATCC 15444. It holds 114 reactions and 26 genes.
The model file names no subsystems; reactions are grouped by the subsystem or pathway that their identifiers have in BiGG, VMH, KEGG or MetaCyc, so a group may be only a fragment of its pathway.

1. 2-Acyl-sn-glycero-3-phosphatidate (n-C12:0) transporter via facilitated diffusion (periplasm) (2AGPA120tipp)
   2-dodecanoyl-sn-glycerol 3-phosphate [periplasm] -> 2-dodecanoyl-sn-glycerol 3-phosphate [cytosol]

2. 2-Acyl-sn-glycero-3-phosphatidate (n-C14:0) transporter via facilitated diffusion (periplasm) (2AGPA140tipp)
   2-tetradecanoyl-sn-glycerol 3-phosphate [periplasm] -> 2-tetradecanoyl-sn-glycerol 3-phosphate [cytosol]

3. 2-Acyl-sn-glycero-3-phosphatidate (n-C14:1) transporter via facilitated diffusion (periplasm) (2AGPA141tipp)
   2-tetradec-7-enoyl-sn-glycerol 3-phosphate [periplasm] -> 2-tetradec-7-enoyl-sn-glycerol 3-phosphate [cytosol]

4. 2-Acyl-sn-glycero-3-phosphatidate (n-C16:0) transporter via facilitated diffusion (periplasm) (2AGPA160tipp)
   2-hexadecanoyl-sn-glycerol 3-phosphate [periplasm] -> 2-hexadecanoyl-sn-glycerol 3-phosphate [cytosol]

5. 2-Acyl-sn-glycero-3-phosphatidate (n-C16:1) transporter via facilitated diffusion (periplasm) (2AGPA161tipp)
   2-hexadec-9-enoyl-sn-glycerol 3-phosphate [periplasm] -> 2-hexadec-9-enoyl-sn-glycerol 3-phosphate [cytosol]

6. 2-Acyl-sn-glycero-3-phosphatidate (n-C18:0) transporter via facilitated diffusion (periplasm) (2AGPA180tipp)
   2-octadecanoyl-sn-glycerol 3-phosphate [periplasm] -> 2-octadecanoyl-sn-glycerol 3-phosphate [cytosol]

7. 2-Acyl-sn-glycero-3-phosphatidate (n-C18:1) transporter via facilitated diffusion (periplasm) (2AGPA181tipp)
   2-octadec-11-enoyl-sn-glycerol 3-phosphate [periplasm] -> 2-octadec-11-enoyl-sn-glycerol 3-phosphate [cytosol]

8. 2-Acyl-sn-glycero-3-phosphoethanolamine (n-C12:0) transporter via facilitated diffusion (periplasm) (2AGPE120tipp)
   2-Acyl-sn-glycero-3-phosphoethanolamine (n-C12:0) [periplasm] -> 2-Acyl-sn-glycero-3-phosphoethanolamine (n-C12:0) [cytosol]

9. 2-Acyl-sn-glycero-3-phosphoethanolamine (n-C14:0) transporter via facilitated diffusion (periplasm) (2AGPE140tipp)
   2-Acyl-sn-glycero-3-phosphoethanolamine (n-C14:0) [periplasm] -> 2-Acyl-sn-glycero-3-phosphoethanolamine (n-C14:0) [cytosol]

10. 2-Acyl-sn-glycero-3-phosphoethanolamine (n-C14:1) transporter via facilitated diffusion (periplasm) (2AGPE141tipp)
   2-Acyl-sn-glycero-3-phosphoethanolamine (n-C14:1) [periplasm] -> 2-Acyl-sn-glycero-3-phosphoethanolamine (n-C14:1) [cytosol]

11. 2-Acyl-sn-glycero-3-phosphoethanolamine (n-C16:0) transporter via facilitated diffusion (periplasm) (2AGPE160tipp)
   2-Acyl-sn-glycero-3-phosphoethanolamine (n-C16:0) [periplasm] -> 2-Acyl-sn-glycero-3-phosphoethanolamine (n-C16:0) [cytosol]

12. 2-Acyl-sn-glycero-3-phosphoethanolamine (n-C16:1) transporter via facilitated diffusion (periplasm) (2AGPE161tipp)
   2-Acyl-sn-glycero-3-phosphoethanolamine (n-C16:1) [periplasm] -> 2-Acyl-sn-glycero-3-phosphoethanolamine (n-C16:1) [cytosol]

13. 2-Acyl-sn-glycero-3-phosphoethanolamine (n-C18:0) transporter via facilitated diffusion (periplasm) (2AGPE180tipp)
   2-Acyl-sn-glycero-3-phosphoethanolamine (n-C18:0) [periplasm] -> 2-Acyl-sn-glycero-3-phosphoethanolamine (n-C18:0) [cytosol]

14. 2-Acyl-sn-glycero-3-phosphoethanolamine (n-C18:1) transporter via facilitated diffusion (periplasm) (2AGPE181tipp)
   2-Acyl-sn-glycero-3-phosphoethanolamine (n-C18:1) [periplasm] -> 2-Acyl-sn-glycero-3-phosphoethanolamine (n-C18:1) [cytosol]

15. 2-Acyl-sn-glycero-3-phosphoglycerol (n-C12:0) transporter via facilitated diffusion (periplasm) (2AGPG120tipp)
   2-Acyl-sn-glycero-3-phosphoglycerol (n-C12:0) [periplasm] -> 2-Acyl-sn-glycero-3-phosphoglycerol (n-C12:0) [cytosol]

16. 2-Acyl-sn-glycero-3-phosphoglycerol (n-C14:0) transporter via facilitated diffusion (periplasm) (2AGPG140tipp)
   2-Acyl-sn-glycero-3-phosphoglycerol (n-C14:0) [periplasm] -> 2-Acyl-sn-glycero-3-phosphoglycerol (n-C14:0) [cytosol]

17. 2-Acyl-sn-glycero-3-phosphoglycerol (n-C14:1) transporter via facilitated diffusion (periplasm) (2AGPG141tipp)
   2-Acyl-sn-glycero-3-phosphoglycerol (n-C14:1) [periplasm] -> 2-Acyl-sn-glycero-3-phosphoglycerol (n-C14:1) [cytosol]

18. 2-Acyl-sn-glycero-3-phosphoglycerol (n-C16:0) transporter via facilitated diffusion (periplasm) (2AGPG160tipp)
   2-Acyl-sn-glycero-3-phosphoglycerol (n-C16:0) [periplasm] -> 2-Acyl-sn-glycero-3-phosphoglycerol (n-C16:0) [cytosol]

19. 2-Acyl-sn-glycero-3-phosphoglycerol (n-C16:1) transporter via facilitated diffusion (periplasm) (2AGPG161tipp)
   2-Acyl-sn-glycero-3-phosphoglycerol (n-C16:1) [periplasm] -> 2-Acyl-sn-glycero-3-phosphoglycerol (n-C16:1) [cytosol]

20. 2-Acyl-sn-glycero-3-phosphoglycerol (n-C18:0) transporter via facilitated diffusion (periplasm) (2AGPG180tipp)
   2-Acyl-sn-glycero-3-phosphoglycerol (n-C18:0) [periplasm] -> 2-Acyl-sn-glycero-3-phosphoglycerol (n-C18:0) [cytosol]

21. 2-Acyl-sn-glycero-3-phosphoglycerol (n-C18:1) transporter via facilitated diffusion (periplasm) (2AGPG181tipp)
   2-Acyl-sn-glycero-3-phosphoglycerol (n-C18:1) [periplasm] -> 2-Acyl-sn-glycero-3-phosphoglycerol (n-C18:1) [cytosol]

22. 2DHGLCNkt tpp (2DHGLCNkt_tpp)
   H+ [periplasm] + 2-Dehydro-D-gluconate [periplasm] -> H+ [cytosol] + 2-Dehydro-D-gluconate [cytosol]

23. H+/Isovalerate symport (periplasm) (3MBt2pp)
   H+ [periplasm] + 3-Methylbutanoic acid [periplasm] -> H+ [cytosol] + 3-Methylbutanoic acid [cytosol]
   Genes: WP_011646418.1

24. Na+/Isovalerate symport (periplasm) (3MBt4pp)
   Sodium [periplasm] + 3-Methylbutanoic acid [periplasm] -> Sodium [cytosol] + 3-Methylbutanoic acid [cytosol]
   Genes: WP_011646418.1

25. 4-hydroxybenzoaldehyde transport in via proton symport  (periplasm) (4HBALDt2pp)
   H+ [periplasm] + 4-Hydroxybenzaldehyde [periplasm] -> H+ [cytosol] + 4-Hydroxybenzaldehyde [cytosol]

26. 4 hydroxyphenylacetate transport in via proton symport periplasm (4HOXPACt2pp)
   H+ [periplasm] + 4-Hydroxyphenylacetate [periplasm] -> H+ [cytosol] + 4-Hydroxyphenylacetate [cytosol]
   Genes: WP_011646132.1

27. Acetate reversible transport via proton symport (periplasm) (ACt2rpp)
   Acetate [periplasm] + H+ [periplasm] <-> Acetate [cytosol] + H+ [cytosol]
   Genes: WP_011645430.1 or WP_011646418.1

28. Na+/Acetate symport (periplasm) (ACt4pp)
   Acetate [periplasm] + Sodium [periplasm] <-> Acetate [cytosol] + Sodium [cytosol]
   Genes: WP_011646418.1

29. D-alanyl-D-alanine (DalaDala) transport via ABC system (periplasm) (ALAALAabcpp)
   ATP [cytosol] + H2O [cytosol] + D-Alanyl-D-alanine [periplasm] -> ADP [cytosol] + D-Alanyl-D-alanine [cytosol] + H+ [cytosol] + Phosphate [cytosol]

30. Aspartate transport via proton symport (2 H) (periplasm) (ASPt2_2pp)
   L-Aspartate [periplasm] + 2 H+ [periplasm] -> L-Aspartate [cytosol] + 2 H+ [cytosol]
   Genes: WP_011645430.1

31. L-aspartate transport in via proton symport (periplasm) (ASPt2pp)
   L-Aspartate [periplasm] + H+ [periplasm] -> L-Aspartate [cytosol] + H+ [cytosol]
   Genes: WP_011645430.1

32. Butanol transport via proton symport (periplasm) (BTOHt2rpp)
   H+ [periplasm] + Butanol [periplasm] <-> H+ [cytosol] + Butanol [cytosol]

33. Butyrate transport via proton symport, reversible (periplasm) (BUTt2rpp)
   Butyrate (n-C4:0) [periplasm] + H+ [periplasm] <-> Butyrate (n-C4:0) [cytosol] + H+ [cytosol]
   Genes: WP_011646418.1

34. Butyrate transport via sodium symport (periplasm) (BUTt4pp)
   Butyrate (n-C4:0) [periplasm] + Sodium [periplasm] -> Butyrate (n-C4:0) [cytosol] + Sodium [cytosol]
   Genes: WP_011646418.1

35. Benzyl alcohol transport in via proton symport (periplasm) (BZALCt2pp)
   H+ [periplasm] + Benzyl alcohol [periplasm] -> H+ [cytosol] + Benzyl alcohol [cytosol]

36. Benzoate transport in via proton symport (periplasm) (BZt1pp)
   H+ [periplasm] + Benzoate [periplasm] -> H+ [cytosol] + Benzoate [cytosol]
   Genes: WP_011645430.1

37. Choline transport via proton symport (periplasm) (CHLt2pp)
   Choline [periplasm] + H+ [periplasm] -> Choline [cytosol] + H+ [cytosol]
   Genes: WP_011646504.1

38. CO2 transporter via diffusion (periplasm) (CO2tpp)
   CO2 [periplasm] <-> CO2 [cytosol]
   Genes: none (spontaneous)

39. Conyferyl alcohol transport via diffusion   periplasm (CONFRLtpp)
   Coniferol [periplasm] <-> Coniferol [cytosol]

40. P-cresol transport out via proton antiport (periplasm) (CRESt2ipp)
   P-Cresol [cytosol] + H+ [periplasm] -> H+ [cytosol] + P-Cresol [periplasm]

41. D-arabinose transport via proton antiport (periplasm) (DARBt3ipp)
   H+ [periplasm] + D Arabinose [cytosol] -> H+ [cytosol] + D Arabinose [periplasm]
   Genes: WP_011646387.1

42. Ethanolamine transport in via proton symport (ETHAt2pp)
   Ethanolamine [periplasm] + H+ [periplasm] -> Ethanolamine [cytosol] + H+ [cytosol]

43. Ethanol reversible transport via diffusion (periplasm) (ETOHtrpp)
   Ethanol [periplasm] <-> Ethanol [cytosol]
   Genes: none (spontaneous)

44. Fatty-acid--CoA ligase (isobutanoate transport via vectoral Co-A coupling) (FACOAL40It2pp)
   ATP [cytosol] + CoA [cytosol] + H+ [periplasm] + Isobutyrate [periplasm] -> AMP [cytosol] + H+ [cytosol] + Diphosphate [cytosol] + Isobutyryl-CoA [cytosol]
   Genes: WP_049755135.1

45. Fatty-acid--CoA ligase (butanoate transport via vectoral Co-A coupling) (FACOAL40t2pp)
   ATP [cytosol] + CoA [cytosol] + Butyrate (n-C4:0) [periplasm] + H+ [periplasm] -> AMP [cytosol] + Butanoyl-CoA [cytosol] + H+ [cytosol] + Diphosphate [cytosol]
   Genes: WP_049755135.1

46. Fatty-acid--CoA ligase (isovalerate transport via vectoral Co-A coupling) (FACOAL50It2pp)
   ATP [cytosol] + CoA [cytosol] + H+ [periplasm] + 3-Methylbutanoic acid [periplasm] -> AMP [cytosol] + H+ [cytosol] + Diphosphate [cytosol] + Isovaleryl-CoA [cytosol]
   Genes: WP_049755135.1

47. Enterochelin transport (secretion) (FEENTERtpp)
   Enterochelin [cytosol] + H+ [periplasm] -> H+ [cytosol] + Enterochelin [periplasm]
   Genes: WP_011646272.1

48. Fumarate transport via proton symport (2 H) (periplasm) (FUMt2_2pp)
   Fumarate [periplasm] + 2 H+ [periplasm] -> Fumarate [cytosol] + 2 H+ [cytosol]
   Genes: WP_011645430.1

49. D-galacturonate transport via proton symport, reversible (periplasm) (GALURt2rpp)
   D-Galacturonate [periplasm] + H+ [periplasm] <-> D-Galacturonate [cytosol] + H+ [cytosol]
   Genes: WP_011647383.1

50. D-glucuronate transport via proton symport, reversible (periplasm) (GLCURt2rpp)
   D-Glucuronate [periplasm] + H+ [periplasm] <-> D-Glucuronate [cytosol] + H+ [cytosol]
   Genes: WP_011647383.1

51. L-glutamate transport via proton symport, reversible (periplasm) (GLUt2rpp)
   L-Glutamate [periplasm] + H+ [periplasm] <-> L-Glutamate [cytosol] + H+ [cytosol]
   Genes: WP_011645430.1

52. Glycerol-3-phosphate : phosphate antiporter (periplasm) (GLYC3Pt6pp)
   Phosphate [cytosol] + Glycerol 3-phosphate [periplasm] -> Glycerol 3-phosphate [cytosol] + Phosphate [periplasm]

53. Glycerol transport via channel (periplasm) (GLYCtpp)
   Glycerol [cytosol] <-> Glycerol [periplasm]
   Genes: none (spontaneous)

54. H2O transport via diffusion (periplasm) (H2Otpp)
   H2O [periplasm] <-> H2O [cytosol]
   Genes: WP_011645491.1 (can also be spontaneous)

55. Hydrogen transport diffusion (periplasm) (H2tpp)
   H2 [periplasm] <-> H2 [cytosol]
   Genes: none (spontaneous)

56. Hexanoate transport via proton symport, reversible (periplasm) (HEXt2rpp)
   H+ [periplasm] + Hexanoate (n-C6:0) [periplasm] <-> H+ [cytosol] + Hexanoate (n-C6:0) [cytosol]

57. Na+/myo-inositol symporter (periplasm) (INOSTt4pp)
   Myo-Inositol [periplasm] + Sodium [periplasm] -> Myo-Inositol [cytosol] + Sodium [cytosol]
   Genes: WP_035592197.1

58. KDO(2)-lipid IV A transport via ABC system (periplasm) (K2L4Aabcpp)
   ATP [cytosol] + H2O [cytosol] + KDO(2)-lipid IV(A) [cytosol] -> ADP [cytosol] + H+ [cytosol] + Phosphate [cytosol] + KDO(2)-lipid IV(A) [periplasm]
   Genes: WP_011646260.1 or WP_011646383.1

59. L-lysine transport out via proton antiport (cytoplasm to periplasm) (LYSt3pp)
   L-Lysine [cytosol] + H+ [periplasm] -> H+ [cytosol] + L-Lysine [periplasm]
   Genes: WP_011646010.1

60. Malate transport via proton symport (2 H) (periplasm) (MALt2_2pp)
   2 H+ [periplasm] + L-Malate [periplasm] -> 2 H+ [cytosol] + L-Malate [cytosol]
   Genes: WP_011645430.1

61. Methanol reversible transport via diffusion (periplasm) (MEOHtrpp)
   Methanol [periplasm] <-> Methanol [cytosol]
   Genes: none (spontaneous)

62. Manganese (Mn+2) transport in via proton symport (periplasm) (MNt2pp)
   H+ [periplasm] + Mn2+ [periplasm] -> H+ [cytosol] + Mn2+ [cytosol]
   Genes: WP_011647121.1

63. Oxalate:Formate antiporter (periplasm) (OXFOt4pp)
   Formate [cytosol] + Oxalate [periplasm] <-> Oxalate [cytosol] + Formate [periplasm]

64. Phosphatidate transport via ABC system (n-C12:0, periplasm) (PA120abcpp)
   ATP [cytosol] + H2O [cytosol] + 1,2-didodecanoyl-sn-glycerol 3-phosphate [cytosol] -> ADP [cytosol] + H+ [cytosol] + Phosphate [cytosol] + 1,2-didodecanoyl-sn-glycerol 3-phosphate [periplasm]
   Genes: WP_011646260.1 or WP_011646383.1

65. Phosphatidate transport via ABC system (n-C14:0, periplasm) (PA140abcpp)
   ATP [cytosol] + H2O [cytosol] + 1,2-ditetradecanoyl-sn-glycerol 3-phosphate [cytosol] -> ADP [cytosol] + H+ [cytosol] + Phosphate [cytosol] + 1,2-ditetradecanoyl-sn-glycerol 3-phosphate [periplasm]
   Genes: WP_011646260.1 or WP_011646383.1

66. Phosphatidate transport via ABC system (n-C14:1, periplasm) (PA141abcpp)
   ATP [cytosol] + H2O [cytosol] + 1,2-ditetradec-7-enoyl-sn-glycerol 3-phosphate [cytosol] -> ADP [cytosol] + H+ [cytosol] + Phosphate [cytosol] + 1,2-ditetradec-7-enoyl-sn-glycerol 3-phosphate [periplasm]
   Genes: WP_011646260.1 or WP_011646383.1

67. Phosphatidate transport via ABC system (n-C16:0, periplasm) (PA160abcpp)
   ATP [cytosol] + H2O [cytosol] + 1,2-dihexadecanoyl-sn-glycerol 3-phosphate [cytosol] -> ADP [cytosol] + H+ [cytosol] + Phosphate [cytosol] + 1,2-dihexadecanoyl-sn-glycerol 3-phosphate [periplasm]
   Genes: WP_011646260.1 or WP_011646383.1

68. Phosphatidate transport via ABC system (n-C16:1, periplasm) (PA161abcpp)
   ATP [cytosol] + H2O [cytosol] + 1,2-dihexadec-9-enoyl-sn-glycerol 3-phosphate [cytosol] -> ADP [cytosol] + H+ [cytosol] + Phosphate [cytosol] + 1,2-dihexadec-9-enoyl-sn-glycerol 3-phosphate [periplasm]
   Genes: WP_011646260.1 or WP_011646383.1

69. Phosphatidate transport via ABC system (n-C18:0, periplasm) (PA180abcpp)
   ATP [cytosol] + H2O [cytosol] + 1,2-dioctadecanoyl-sn-glycerol 3-phosphate [cytosol] -> ADP [cytosol] + H+ [cytosol] + Phosphate [cytosol] + 1,2-dioctadecanoyl-sn-glycerol 3-phosphate [periplasm]
   Genes: WP_011646260.1 or WP_011646383.1

70. Phosphatidate transport via ABC system (n-C18:1, periplasm) (PA181abcpp)
   ATP [cytosol] + H2O [cytosol] + 1,2-dioctadec-11-enoyl-sn-glycerol 3-phosphate [cytosol] -> ADP [cytosol] + H+ [cytosol] + Phosphate [cytosol] + 1,2-dioctadec-11-enoyl-sn-glycerol 3-phosphate [periplasm]
   Genes: WP_011646260.1 or WP_011646383.1

71. Phenylacetic acid transport via sodium symport MSF (PACt3)
   Sodium [periplasm] + Phenylacetic acid [periplasm] <-> Sodium [cytosol] + Phenylacetic acid [cytosol]

72. Phosphatidylethanolamine transport via ABC system (n-C12:0, periplasm) (PE120abcpp)
   ATP [cytosol] + H2O [cytosol] + Phosphatidylethanolamine (didodecanoyl, n-C12:0) [cytosol] -> ADP [cytosol] + H+ [cytosol] + Phosphate [cytosol] + Phosphatidylethanolamine (didodecanoyl, n-C12:0) [periplasm]
   Genes: WP_011646260.1 or WP_011646383.1 or WP_011648163.1

73. Phosphatidylethanolamine transport via ABC system (n-C14:0, periplasm) (PE140abcpp)
   ATP [cytosol] + H2O [cytosol] + Phosphatidylethanolamine (ditetradecanoyl, n-C14:0) [cytosol] -> ADP [cytosol] + H+ [cytosol] + Phosphate [cytosol] + Phosphatidylethanolamine (ditetradecanoyl, n-C14:0) [periplasm]
   Genes: WP_011646260.1 or WP_011646383.1

74. Phosphatidylethanolamine transport via ABC system (n-C14:1, periplasm) (PE141abcpp)
   ATP [cytosol] + H2O [cytosol] + Phosphatidylethanolamine (ditetradec-7-enoyl, n-C14:1) [cytosol] -> ADP [cytosol] + H+ [cytosol] + Phosphate [cytosol] + Phosphatidylethanolamine (ditetradec-7-enoyl, n-C14:1) [periplasm]
   Genes: WP_011646260.1 or WP_011646383.1

75. Phosphatidylethanolamine transport via ABC system (n-C16:0, periplasm) (PE160abcpp)
   ATP [cytosol] + H2O [cytosol] + Phosphatidylethanolamine (dihexadecanoyl, n-C16:0) [cytosol] -> ADP [cytosol] + H+ [cytosol] + Phosphate [cytosol] + Phosphatidylethanolamine (dihexadecanoyl, n-C16:0) [periplasm]
   Genes: WP_011646260.1 or WP_011646383.1 or WP_011648163.1

76. Phosphatidylethanolamine transport via ABC system (n-C16:1, periplasm) (PE161abcpp)
   ATP [cytosol] + H2O [cytosol] + Phosphatidylethanolamine (dihexadec-9enoyl, n-C16:1) [cytosol] -> ADP [cytosol] + H+ [cytosol] + Phosphate [cytosol] + Phosphatidylethanolamine (dihexadec-9enoyl, n-C16:1) [periplasm]
   Genes: WP_011646260.1 or WP_011646383.1 or WP_011648163.1

77. Phosphatidylethanolamine transport via ABC system (n-C18:0, periplasm) (PE180abcpp)
   ATP [cytosol] + H2O [cytosol] + Phosphatidylethanolamine (dioctadecanoyl, n-C18:0) [cytosol] -> ADP [cytosol] + H+ [cytosol] + Phosphate [cytosol] + Phosphatidylethanolamine (dioctadecanoyl, n-C18:0) [periplasm]
   Genes: WP_011646260.1 or WP_011646383.1 or WP_011648163.1

78. Phosphatidylethanolamine transport via ABC system (n-C18:1, periplasm) (PE181abcpp)
   ATP [cytosol] + H2O [cytosol] + Phosphatidylethanolamine (dioctadec-11-enoyl, n-C18:1) [cytosol] -> ADP [cytosol] + H+ [cytosol] + Phosphate [cytosol] + Phosphatidylethanolamine (dioctadec-11-enoyl, n-C18:1) [periplasm]
   Genes: WP_011646260.1 or WP_011646383.1 or WP_011648163.1

79. Phosphatidylglycerol transport via ABC system (n-C12:0, periplasm) (PG120abcpp)
   ATP [cytosol] + H2O [cytosol] + Phosphatidylglycerol (didodecanoyl, n-C12:0) [cytosol] -> ADP [cytosol] + H+ [cytosol] + Phosphate [cytosol] + Phosphatidylglycerol (didodecanoyl, n-C12:0) [periplasm]
   Genes: WP_011646260.1 or WP_011646383.1

80. Phosphatidylglycerol transport via ABC system (n-C14:0, periplasm) (PG140abcpp)
   ATP [cytosol] + H2O [cytosol] + Phosphatidylglycerol (ditetradecanoyl, n-C14:0) [cytosol] -> ADP [cytosol] + H+ [cytosol] + Phosphate [cytosol] + Phosphatidylglycerol (ditetradecanoyl, n-C14:0) [periplasm]
   Genes: WP_011646260.1 or WP_011646383.1

81. Phosphatidylglycerol transport via ABC system (n-C14:1, periplasm) (PG141abcpp)
   ATP [cytosol] + H2O [cytosol] + Phosphatidylglycerol (ditetradec-7-enoyl, n-C14:1) [cytosol] -> ADP [cytosol] + H+ [cytosol] + Phosphate [cytosol] + Phosphatidylglycerol (ditetradec-7-enoyl, n-C14:1) [periplasm]
   Genes: WP_011646260.1 or WP_011646383.1

82. Phosphatidylglycerol transport via ABC system (n-C16:0, periplasm) (PG160abcpp)
   ATP [cytosol] + H2O [cytosol] + Phosphatidylglycerol (dihexadecanoyl, n-C16:0) [cytosol] -> ADP [cytosol] + H+ [cytosol] + Phosphate [cytosol] + Phosphatidylglycerol (dihexadecanoyl, n-C16:0) [periplasm]
   Genes: WP_011646260.1 or WP_011646383.1

83. Phosphatidylglycerol transport via ABC system (n-C16:1, periplasm) (PG161abcpp)
   ATP [cytosol] + H2O [cytosol] + Phosphatidylglycerol (dihexadec-9-enoyl, n-C16:1) [cytosol] -> ADP [cytosol] + H+ [cytosol] + Phosphate [cytosol] + Phosphatidylglycerol (dihexadec-9-enoyl, n-C16:1) [periplasm]
   Genes: WP_011646260.1 or WP_011646383.1

84. Phosphatidylglycerol transport via ABC system (n-C18:0, periplasm) (PG180abcpp)
   ATP [cytosol] + H2O [cytosol] + Phosphatidylglycerol (dioctadecanoyl, n-C18:0) [cytosol] -> ADP [cytosol] + H+ [cytosol] + Phosphate [cytosol] + Phosphatidylglycerol (dioctadecanoyl, n-C18:0) [periplasm]
   Genes: WP_011646260.1 or WP_011646383.1

85. Phosphatidylglycerol transport via ABC system (n-C18:1, periplasm) (PG181abcpp)
   ATP [cytosol] + H2O [cytosol] + Phosphatidylglycerol (dioctadec-11-enoyl, n-C18:1) [cytosol] -> ADP [cytosol] + H+ [cytosol] + Phosphate [cytosol] + Phosphatidylglycerol (dioctadec-11-enoyl, n-C18:1) [periplasm]
   Genes: WP_011646260.1 or WP_011646383.1

86. Phosphatidylglycerophosphate transport via ABC system (n-C12:0, periplasm) (PGP120abcpp)
   ATP [cytosol] + H2O [cytosol] + Phosphatidylglycerophosphate (didodecanoyl, n-C12:0) [cytosol] -> ADP [cytosol] + H+ [cytosol] + Phosphate [cytosol] + Phosphatidylglycerophosphate (didodecanoyl, n-C12:0) [periplasm]
   Genes: WP_011646260.1 or WP_011646383.1 or WP_011648163.1

87. Phosphatidylglycerophosphate transport via ABC system (n-C14:0, periplasm) (PGP140abcpp)
   ATP [cytosol] + H2O [cytosol] + Phosphatidylglycerophosphate (ditetradecanoyl, n-C14:0) [cytosol] -> ADP [cytosol] + H+ [cytosol] + Phosphate [cytosol] + Phosphatidylglycerophosphate (ditetradecanoyl, n-C14:0) [periplasm]
   Genes: WP_011646260.1 or WP_011646383.1

88. Phosphatidylglycerophosphate transport via ABC system (n-C14:1, periplasm) (PGP141abcpp)
   ATP [cytosol] + H2O [cytosol] + Phosphatidylglycerophosphate (ditetradec-7-enoyl, n-C14:1) [cytosol] -> ADP [cytosol] + H+ [cytosol] + Phosphate [cytosol] + Phosphatidylglycerophosphate (ditetradec-7-enoyl, n-C14:1) [periplasm]
   Genes: WP_011646260.1 or WP_011646383.1

89. Phosphatidylglycerophosphate transport via ABC system (n-C16:0, periplasm) (PGP160abcpp)
   ATP [cytosol] + H2O [cytosol] + Phosphatidylglycerophosphate (dihexadecanoyl, n-C16:0) [cytosol] -> ADP [cytosol] + H+ [cytosol] + Phosphate [cytosol] + Phosphatidylglycerophosphate (dihexadecanoyl, n-C16:0) [periplasm]
   Genes: WP_011646260.1 or WP_011646383.1 or WP_011648163.1

90. Phosphatidylglycerophosphate transport via ABC system (n-C16:1, periplasm) (PGP161abcpp)
   ATP [cytosol] + H2O [cytosol] + Phosphatidylglycerophosphate (dihexadec-9-enoyl, n-C16:1) [cytosol] -> ADP [cytosol] + H+ [cytosol] + Phosphate [cytosol] + Phosphatidylglycerophosphate (dihexadec-9-enoyl, n-C16:1) [periplasm]
   Genes: WP_011646260.1 or WP_011646383.1 or WP_011648163.1

91. Phosphatidylglycerophosphate transport via ABC system (n-C18:0, periplasm) (PGP180abcpp)
   ATP [cytosol] + H2O [cytosol] + Phosphatidylglycerophosphate (dioctadecanoyl, n-C18:0) [cytosol] -> ADP [cytosol] + H+ [cytosol] + Phosphate [cytosol] + Phosphatidylglycerophosphate (dioctadecanoyl, n-C18:0) [periplasm]
   Genes: WP_011646260.1 or WP_011646383.1 or WP_011648163.1

92. Phosphatidylglycerophosphate transport via ABC system (n-C18:1, periplasm) (PGP181abcpp)
   ATP [cytosol] + H2O [cytosol] + Phosphatidylglycerophosphate (dioctadec-11-enoyl, n-C18:1) [cytosol] -> ADP [cytosol] + H+ [cytosol] + Phosphate [cytosol] + Phosphatidylglycerophosphate (dioctadec-11-enoyl, n-C18:1) [periplasm]
   Genes: WP_011646260.1 or WP_011646383.1 or WP_011648163.1

93. Inorganic diphosphatase (one proton translocation) (periplasm) (PPA_1pp), EC 3.6.1.1
   H2O [cytosol] + Diphosphate [cytosol] -> 2 Phosphate [cytosol] + H+ [periplasm]
   Genes: WP_011646177.1

94. H+/Propionate symporter (periplasm) (PPAt2pp)
   H+ [periplasm] + Propionate (n-C3:0) [periplasm] -> H+ [cytosol] + Propionate (n-C3:0) [cytosol]
   Genes: WP_011646418.1

95. Na+/Propionate symporter (periplasm) (PPAt4pp)
   Sodium [periplasm] + Propionate (n-C3:0) [periplasm] -> Sodium [cytosol] + Propionate (n-C3:0) [cytosol]
   Genes: WP_011646418.1

96. L-Prolinylglycine (Pro-Gly) transport via ABC system (periplasm) (PROGLYabcpp)
   ATP [cytosol] + H2O [cytosol] + L-Prolinylglycine [periplasm] -> ADP [cytosol] + H+ [cytosol] + Phosphate [cytosol] + L-Prolinylglycine [cytosol]

97. Pyruvate reversible transport via proton symport (periplasm) (PYRt2rpp)
   H+ [periplasm] + Pyruvate [periplasm] <-> H+ [cytosol] + Pyruvate [cytosol]
   Genes: WP_011646418.1

98. Pyruvate transport via sodium symport (PYRt4pp)
   Sodium [periplasm] + Pyruvate [periplasm] -> Sodium [cytosol] + Pyruvate [cytosol]
   Genes: WP_011646418.1

99. Spermidine transport out via proton antiport (periplasm) (SPMDt3pp)
   Spermidine [cytosol] + H+ [periplasm] -> H+ [cytosol] + Spermidine [periplasm]
   Genes: WP_011645935.1

100. D Tartrate facilitated transport periplasm (TARTRDtpp)
   D-tartrate [periplasm] <-> D-tartrate [cytosol]

101. Taurine transport via ABC system (periplasm) (TAURabcpp), EC 3.6.3.36
   ATP [cytosol] + H2O [cytosol] + Taurine [periplasm] -> ADP [cytosol] + H+ [cytosol] + Phosphate [cytosol] + Taurine [cytosol]

102. UHBZ1t LPAREN pp RPAREN (UHBZ1t_pp)
   H+ [periplasm] + 4-Hydroxybenzoate [periplasm] <-> 4-Hydroxybenzoate [cytosol] + H+ [cytosol]

103. L-arabinose transport via proton symport (periplasm) (ARBt2rpp)
   L-Arabinose [periplasm] + H+ [periplasm] <-> L-Arabinose [cytosol] + H+ [cytosol]

104. L-arabinose transport via proton antiport (periplasm) (ARBt3ipp)
   L-Arabinose [cytosol] + H+ [periplasm] -> H+ [cytosol] + L-Arabinose [periplasm]
   Genes: WP_011646387.1

105. Glutathione export via ABC system (cytoplasm to periplasm) (GTHRDabc2pp)
   ATP [cytosol] + Reduced glutathione [cytosol] + H2O [cytosol] -> ADP [cytosol] + H+ [cytosol] + Phosphate [cytosol] + Reduced glutathione [periplasm]
   Genes: WP_011646668.1 and WP_083759038.1

106. Reduced glutathione via ABC system (periplasm) (GTHRDabcpp)
   ATP [cytosol] + H2O [cytosol] + Reduced glutathione [periplasm] -> ADP [cytosol] + Reduced glutathione [cytosol] + H+ [cytosol] + Phosphate [cytosol]

107. Indole transport via proton symport, irreversible (periplasm) (INDOLEt2pp)
   H+ [cytosol] + Indole [cytosol] -> H+ [periplasm] + Indole [periplasm]
   Genes: WP_011647107.1 or (WP_011647106.1 and WP_011647107.1) or (WP_011646686.1 and WP_011647106.1 and WP_011647107.1)

108. Indole transport via proton symport, reversible (periplasm) (INDOLEt2rpp)
   H+ [periplasm] + Indole [periplasm] <-> H+ [cytosol] + Indole [cytosol]

109. Lactose transport via proton aniport (periplasm) (LCTSt3ipp)
   Lactose [cytosol] + H+ [periplasm] -> H+ [cytosol] + Lactose [periplasm]
   Genes: WP_011646387.1

110. Lactose transport via proton symport (periplasm) (LCTStpp)
   H+ [periplasm] + Lactose [periplasm] <-> H+ [cytosol] + Lactose [cytosol]

111. Melibiose transport in via symport (periplasm) (MELIBt2pp)
   H+ [periplasm] + Melibiose [periplasm] -> H+ [cytosol] + Melibiose [cytosol]
   Genes: WP_011646488.1 or WP_011647124.1 or WP_011647438.1 or WP_083759121.1

112. Melibiose transport in via antiport (periplasm) (MELIBt3ipp)
   Melibiose [cytosol] + H+ [periplasm] -> H+ [cytosol] + Melibiose [periplasm]
   Genes: WP_011646387.1

113. Succinate transport via proton symport (2 H) (periplasm) (SUCCt2_2pp)
   2 H+ [periplasm] + Succinate [periplasm] -> 2 H+ [cytosol] + Succinate [cytosol]
   Genes: WP_011645430.1

114. Succinate transport out via proton antiport (periplasm) (SUCCt3pp)
   Succinate [cytosol] + H+ [periplasm] -> H+ [cytosol] + Succinate [periplasm]

Genes: WP_011646418.1, WP_011646132.1, WP_011645430.1, WP_011646387.1, WP_011646504.1, WP_049755135.1, WP_011646272.1, WP_011647383.1, WP_011646668.1, WP_083759038.1, WP_011645491.1, WP_011647107.1, WP_011647106.1, WP_011646686.1, WP_035592197.1, WP_011646260.1, WP_011646383.1, WP_011646010.1, WP_011646488.1, WP_011647124.1, WP_011647438.1, WP_083759121.1, WP_011647121.1, WP_011648163.1, WP_011646177.1, WP_011645935.1